# Terpenoid backbone biosynthesis - Vibrio splendidus
KEGG pathway vsl00900
Organism: Vibrio splendidus (Prokaryotes > Bacteria > other Gammaproteobacteria > Vibrio)
Genes are placed on KEGG's reference pathway by orthology. The organism may not use every step.
Class: Metabolism > Metabolism of terpenoids and polyketides

Terpenoids, also known as isoprenoids, are a large class of natural products consisting of isoprene (C5) units. There are two biosynthetic pathways, the mevalonate pathway and the non-mevalonate pathway or the MEP/DOXP pathway, for the terpenoid building blocks: isopentenyl diphosphate (IPP) and dimethylallyl diphosphate (DMAPP). The action of prenyltransferases then generates higher-order building blocks: geranyl diphosphate (GPP), farsenyl diphosphate (FPP), and geranylgeranyl diphosphate (GGPP), which are the precursors of monoterpenoids (C10), sesquiterpenoids (C15), and diterpenoids (C20), respectively. Condensation of these building blocks gives rise to the precursors of sterols (C30) and carotenoids (C40). The MEP/DOXP pathway is absent in higher animals and fungi, but in green plants the MEP/DOXP and mevalonate pathways co-exist in separate cellular compartments. The MEP/DOXP pathway, operating in the plastids, is responsible for the formation of essential oil monoterpenes and linalyl acetate, some sesquiterpenes, diterpenes, and carotenoids and phytol. The mevalonate pathway, operating in the cytosol, gives rise to triterpenes, sterols, and most sesquiterpenes.

C5 isoprenoid biosynthesis, non-mevalonate pathway (module M00096, partly present):
(1) D-Glyceraldehyde 3-phosphate + Pyruvate <=> 1-Deoxy-D-xylulose 5-phosphate. Pyruvate + D-Glyceraldehyde 3-phosphate <=> 1-Deoxy-D-xylulose 5-phosphate + CO2 (R05636, EC 2.2.1.7). Catalysed by 1-deoxy-D-xylulose-5-phosphate synthase: dxs (LTQ54_12285).
(2) 1-Deoxy-D-xylulose 5-phosphate => 2-C-Methyl-D-erythritol 4-phosphate. 2-C-Methyl-D-erythritol 4-phosphate + NADP+ <=> 1-Deoxy-D-xylulose 5-phosphate + NADPH + H+ (R05688, EC 1.1.1.267). Catalysed by 1-deoxy-D-xylulose-5-phosphate reductoisomerase: ispC (LTQ54_12570).
(3) 2-C-Methyl-D-erythritol 4-phosphate => 4-(Cytidine 5'-diphospho)-2-C-methyl-D-erythritol. 2-C-Methyl-D-erythritol 4-phosphate + CTP <=> 4-(Cytidine 5'-diphospho)-2-C-methyl-D-erythritol + Diphosphate (R05633, EC 2.7.7.60). Catalysed by 2-C-methyl-D-erythritol 4-phosphate cytidylyltransferase: ispD (LTQ54_11230).
(4) 4-(Cytidine 5'-diphospho)-2-C-methyl-D-erythritol => 2-Phospho-4-(cytidine 5'-diphospho)-2-C-methyl-D-erythritol. 4-(Cytidine 5'-diphospho)-2-C-methyl-D-erythritol + ATP <=> 2-Phospho-4-(cytidine 5'-diphospho)-2-C-methyl-D-erythritol + ADP (R05634, EC 2.7.1.148). Catalysed by 4-diphosphocytidyl-2-C-methyl-D-erythritol kinase: ispE (LTQ54_05040).
(5) 2-Phospho-4-(cytidine 5'-diphospho)-2-C-methyl-D-erythritol => 2-C-Methyl-D-erythritol 2,4-cyclodiphosphate. 2-Phospho-4-(cytidine 5'-diphospho)-2-C-methyl-D-erythritol <=> 2-C-Methyl-D-erythritol 2,4-cyclodiphosphate + CMP (R05637, EC 4.6.1.12). Catalysed by 2-C-methyl-D-erythritol 2,4-cyclodiphosphate synthase: ispF (LTQ54_11235).
(6) 2-C-Methyl-D-erythritol 2,4-cyclodiphosphate => 1-Hydroxy-2-methyl-2-butenyl 4-diphosphate. 2-C-Methyl-D-erythritol 2,4-cyclodiphosphate + 2 Reduced ferredoxin <=> 1-Hydroxy-2-methyl-2-butenyl 4-diphosphate + H2O + 2 Oxidized ferredoxin (R08689, EC 1.17.7.1). Catalysed by (E)-4-hydroxy-3-methylbut-2-enyl-diphosphate synthase: ispG (LTQ54_05750). Alternatively: 1-Hydroxy-2-methyl-2-butenyl 4-diphosphate + H2O + Oxidized flavodoxin <=> 2-C-Methyl-D-erythritol 2,4-cyclodiphosphate + Reduced flavodoxin (R10859, EC 1.17.7.3). Catalysed by (E)-4-hydroxy-3-methylbut-2-enyl-diphosphate synthase: ispG.
(7) 1-Hydroxy-2-methyl-2-butenyl 4-diphosphate => Isopentenyl diphosphate. 1-Hydroxy-2-methyl-2-butenyl 4-diphosphate + 2 Reduced ferredoxin + 2 H+ <=> Isopentenyl diphosphate + 2 Oxidized ferredoxin + H2O (R05884, EC 1.17.7.4). Catalysed by 4-hydroxy-3-methylbut-2-en-1-yl diphosphate reductase: ispH (LTQ54_06115).
(8) Isopentenyl diphosphate <=> Dimethylallyl diphosphate. Reaction R01123. No gene is listed for this step.

C10-C20 isoprenoid biosynthesis, bacteria (module M00364, partly present):
(1) Dimethylallyl diphosphate + Isopentenyl diphosphate => Geranyl diphosphate. Dimethylallyl diphosphate + Isopentenyl diphosphate <=> Diphosphate + Geranyl diphosphate (R01658, EC 2.5.1.1). Catalysed by farnesyl diphosphate synthase: ispA (LTQ54_12290).
(2) Geranyl diphosphate + Isopentenyl diphosphate => trans,trans-Farnesyl diphosphate. Geranyl diphosphate + Isopentenyl diphosphate <=> Diphosphate + trans,trans-Farnesyl diphosphate (R02003, EC 2.5.1.10). Catalysed by farnesyl diphosphate synthase: ispA.
(3) trans,trans-Farnesyl diphosphate + Isopentenyl diphosphate => Geranylgeranyl diphosphate. Reaction R02061. No gene is listed for this step.

Further reactions:
(S)-3-Hydroxy-3-methylglutaryl-CoA => (R)-Mevalonate. (R)-Mevalonate + CoA + 2 NADP+ <=> (S)-3-Hydroxy-3-methylglutaryl-CoA + 2 NADPH + 2 H+ (R02082, EC 1.1.1.34). Catalysed by hydroxymethylglutaryl-CoA reductase (NADPH): LTQ54_22200.
trans-Anhydromevalonate 5-phosphate => Isopentenyl phosphate. trans-Anhydromevalonate 5-phosphate <=> Isopentenyl phosphate + CO2 (R12895, EC 4.1.1.126). Catalysed by flavin prenyltransferase: LTQ54_10560.
1-Hydroxy-2-methyl-2-butenyl 4-diphosphate => Dimethylallyl diphosphate. Dimethylallyl diphosphate + 2 Oxidized ferredoxin + H2O <=> 1-Hydroxy-2-methyl-2-butenyl 4-diphosphate + 2 Reduced ferredoxin + 2 H+ (R08210, EC 1.17.7.4). Catalysed by 4-hydroxy-3-methylbut-2-en-1-yl diphosphate reductase: ispH.
trans,trans-Farnesyl diphosphate => di-trans,poly-cis-Undecaprenyl diphosphate. trans,trans-Farnesyl diphosphate + 8 Isopentenyl diphosphate <=> di-trans,poly-cis-Undecaprenyl diphosphate + 8 Diphosphate (R06447, EC 2.5.1.31). Catalysed by undecaprenyl diphosphate synthase: LTQ54_12560.
trans,trans-Farnesyl diphosphate => all-trans-Octaprenyl diphosphate. trans,trans-Farnesyl diphosphate + 5 Isopentenyl diphosphate <=> all-trans-Octaprenyl diphosphate + 5 Diphosphate (R09248, EC 2.5.1.90). Catalysed by octaprenyl-diphosphate synthase: ispB (LTQ54_06905).

Compounds on the reference map, across all species:
Pyruvate; Acetyl-CoA; D-Glyceraldehyde 3-phosphate; Isopentenyl diphosphate; Dimethylallyl diphosphate; Acetoacetyl-CoA; Geranyl diphosphate; Geranylgeranyl diphosphate; (S)-3-Hydroxy-3-methylglutaryl-CoA; (R)-Mevalonate; trans,trans-Farnesyl diphosphate; (R)-5-Phosphomevalonate; (2E,6E)-Farnesol; (R)-5-Diphosphomevalonate; all-trans-Hexaprenyl diphosphate; cis-1,4-Polyisoprene; 2-trans,6-trans-Farnesal; all-trans-Nonaprenyl diphosphate; all-trans-Octaprenyl diphosphate; all-trans-Heptaprenyl diphosphate; Protein C-terminal S-farnesyl-L-cysteine; di-trans,poly-cis-Undecaprenyl diphosphate; Protein C-terminal S-farnesyl-L-cysteine methyl ester; Phytyl diphosphate; ditrans,polycis-Polyprenyl diphosphate; Polyprenol; 2-C-Methyl-D-erythritol 4-phosphate; 4-(Cytidine 5'-diphospho)-2-C-methyl-D-erythritol; 2-Phospho-4-(cytidine 5'-diphospho)-2-C-methyl-D-erythritol; 1-Deoxy-D-xylulose 5-phosphate; 2-C-Methyl-D-erythritol 2,4-cyclodiphosphate; 1-Hydroxy-2-methyl-2-butenyl 4-diphosphate; Isoprene; 2-cis,6-trans-Farnesyl diphosphate; all-trans-Decaprenyl diphosphate; trans,octacis-Decaprenyl diphosphate; Farnesylcysteine; 2-cis,6-cis-Farnesyl diphosphate; tritrans,heptacis-Undecaprenyl diphosphate; trans,polycis-Polyprenyl diphosphate; S-Farnesyl protein; trans,trans-Farnesyl phosphate; Isopentenyl phosphate; (R)-Mevalonate 3-phosphate; (R)-Mevalonate 3,5-bisphosphate; trans-Anhydromevalonate 5-phosphate

Related pathways:
Glycolysis / Gluconeogenesis; Ubiquinone and other terpenoid-quinone biosynthesis; Cysteine and methionine metabolism
